Tricarboxylic acid cycle in Brassica rapa

Class: Carbohydrate metabolism. Proteins placed by automatic annotation (unreviewed entries).

Sub-pathway: succinate from succinyl-CoA (ligase route)
Step 1 of 1: succinate--CoA ligase (ADP-forming) (EC 6.2.1.5). Genes: Bra005982 (M4CP44), Bra009336 (M4CYN9), Bra013027 (M4D967), Bra027661 (M4EFU8), Bra036470 (M4F5W4), Bra028665 (A0A398A5J4), BRAPAZ1V2_A09P14950.2 (A0A3P5YHM1), BRAPAZ1V2_A03P46810.2 (A0A3P5ZQH6), BRAPAZ1V2_A03P03700.2 (A0A3P5ZUX9)
  succinate + ATP + CoA = succinyl-CoA + ADP + phosphate [RHEA:17661]

Sub-pathway: fumarate from succinate (eukaryal route)
Step 1 of 1: succinate dehydrogenase (EC 1.3.5.1). Genes: Bra012100 (M4D6J1), Bra024466 (M4E6R1), Bra025272 (M4E916), Bra028469 (M4EI54), Bra039082 (M4FDB1), BRAPAZ1V2_A07P19050.2 (A0A397YV67), Bra031877 (A0A398AGP9), Bra033006 (A0A398ALT2), BRAPAZ1V2_A09P03260.2 (A0A3P5XUN6), BRAPAZ1V2_A07P22300.2 (A0A3P6B6Z5), BRAPAZ1V2_A09P10230.2 (A0A8D9CMW7), BRAPAZ1V2_A06P40500.2 (A0A8D9D6Z3)
  a quinone + succinate = fumarate + a quinol [RHEA:40523]

Not placed at a step:
Other members. Genes: BRAPAZ1V2_A06P49010.2 (A0A8D9DBV6), BRAPAZ1V2_A02P51880.2 (A0A8D9HBB8), BRAPAZ1V2_A02P43510.2 (A0A8D9HCJ8), BRAPAZ1V2_A07P00390.2 (A0A8D9HJF9), BRAPAZ1V2_A10P29460.2 (A0A8D9I4Y6), BRAPAZ1V2_A02P02940.2 (A0A8D9LYJ8)
